Purine nucleoside salvage in Plasmodium malariae

Class: Purine metabolism. Proteins placed by automatic annotation (unreviewed entries).

Member: adenosine deaminase (EC 3.5.4.4). Genes: ADA (PMUG01_10040800, A0A1A8WI94)
  adenosine + H2O + H(+) = inosine + NH4(+) [RHEA:24408]
